Pathway: Porphyrin metabolism - Bradyrhizobium elkanii
KEGG pathway bel00860
Organism: Bradyrhizobium elkanii (Prokaryotes > Bacteria > Alphaproteobacteria > Bradyrhizobium)
Genes are placed on KEGG's reference pathway by orthology. The organism may not use every step.
Class: Metabolism > Metabolism of cofactors and vitamins

Porphyrins are a group of chemical compounds with the backbone ring structure consisting of four linked pyrrole units. Metal complexes of porphyrins, as well as those of corrinoids with the one-carbon shorter ring structure, play important biological roles. They include iron-containing heme, magnesium-containing chlorophyll, nickel-containing coenzyme F430 and cobalt-containing cobamide (such as vitamin B12 coenzyme) as shown in this map.

## Cobalamin biosynthesis, aerobic, uroporphyrinogen III => precorrin 2 => cobyrinate a,c-diamide (module M00925, complete in this genome)
Step 1: Uroporphyrinogen III => Precorrin 2. 2 S-Adenosyl-L-methionine + Uroporphyrinogen III <=> 2 S-Adenosyl-L-homocysteine + Precorrin 2 (R03194, EC 2.1.1.107). Catalysed by uroporphyrin-III C-methyltransferase / precorrin-2 dehydrogenase / sirohydrochlorin ferrochelatase: BE61_89170; uroporphyrin-III C-methyltransferase: cobA (BE61_67480).
Step 2: Precorrin 2 => Precorrin 3A. S-Adenosyl-L-methionine + Precorrin 2 <=> S-Adenosyl-L-homocysteine + Precorrin 3A + H+ (R03948, EC 2.1.1.130). Catalysed by precorrin-2/cobalt-factor-2 C20-methyltransferase: cobI (BE61_67550).
Step 3: Precorrin 3A => Precorrin 3B. Precorrin 3A + Oxygen + NADH + H+ <=> Precorrin 3B + NAD+ + H2O (R05217, EC 1.14.13.83). Catalysed by precorrin-3B synthase: BE61_67570.
Step 4: Precorrin 3B => Precorrin 4. S-Adenosyl-L-methionine + Precorrin 3B <=> S-Adenosyl-L-homocysteine + Precorrin 4 (R05180, EC 2.1.1.131). Catalysed by precorrin-3B C17-methyltransferase / cobalt-factor III methyltransferase: cobJ (BE61_67540).
Step 5: Precorrin 4 => Precorrin 5. S-Adenosyl-L-methionine + Precorrin 4 <=> S-Adenosyl-L-homocysteine + Precorrin 5 (R05181, EC 2.1.1.133). Catalysed by precorrin-4/cobalt-precorrin-4 C11-methyltransferase: cobM (BE61_67500).
Step 6: Precorrin 5 => Precorrin 6X. Precorrin 6X + Acetate + S-Adenosyl-L-homocysteine <=> Precorrin 5 + S-Adenosyl-L-methionine + H2O (R05219, EC 2.1.1.152). Catalysed by precorrin-6A synthase: cobF (BE61_67470).
Step 7: Precorrin 6X => Precorrin 6Y. Precorrin 6Y + NADP+ <=> Precorrin 6X + NADPH + H+ (R05150, EC 1.3.1.54). Catalysed by precorrin-6A/cobalt-precorrin-6A reductase: cobK (BE61_67530).
Step 8: Precorrin 6Y => Precorrin 8X. 2 S-Adenosyl-L-methionine + Precorrin 6Y <=> 2 S-Adenosyl-L-homocysteine + Precorrin 8X + CO2 (R05149, EC 2.1.1.132). Catalysed by precorrin-6B C5,15-methyltransferase / cobalt-precorrin-6B C5,C15-methyltransferase: cobL (BE61_67520).
Step 9: Precorrin 8X <=> Hydrogenobyrinate (R05177, EC 5.4.99.61). Catalysed by precorrin-8X/cobalt-precorrin-8 methylmutase: cobH (BE61_67560).
Step 10: Hydrogenobyrinate => Hydrogenobyrinate a,c diamide. Hydrogenobyrinate + 2 L-Glutamine + 2 ATP + 2 H2O <=> Hydrogenobyrinate a,c diamide + 2 Orthophosphate + 2 L-Glutamate + 2 ADP (R05224, EC 6.3.5.9). Catalysed by cobyrinic acid a,c-diamide synthase: cobB (BE61_67490).
Step 11: Hydrogenobyrinate a,c diamide => Cob(II)yrinate a,c diamide. Hydrogenobyrinate a,c diamide + Cobalt ion + ATP + H2O <=> Cob(II)yrinate a,c diamide + Orthophosphate + ADP + H+ (R05227, EC 6.6.1.2). Catalysed by cobaltochelatase CobN: cobN (BE61_67580); cobaltochelatase CobS: cobS (BE61_11960); cobaltochelatase CobT: cobT (BE61_11980).

## Cobalamin biosynthesis, cobyrinate a,c-diamide => cobalamin (module M00122, complete in this genome)
Step 1: Cob(II)yrinate a,c diamide => Adenosyl cobyrinate a,c diamide. 2 ATP + 2 Cob(II)yrinate a,c diamide + [Reduced NADPH---hemoprotein reductase] <=> 2 Triphosphate + 2 Adenosyl cobyrinate a,c diamide + [Oxidized NADPH---hemoprotein reductase] (R12184, EC 2.5.1.17). Catalysed by cob(I)alamin adenosyltransferase: BE61_17940; cob(I)alamin adenosyltransferase: cobO (BE61_67610).
Step 2: Adenosyl cobyrinate a,c diamide => Adenosyl cobyrinate hexaamide. Adenosyl cobyrinate a,c diamide + 4 L-Glutamine + 4 ATP + 4 H2O <=> Adenosyl cobyrinate hexaamide + 4 L-Glutamate + 4 Orthophosphate + 4 ADP (R05225, EC 6.3.5.10). Catalysed by adenosylcobyric acid synthase: cbiP (BE61_67620).
Step 3: Adenosyl cobyrinate hexaamide => Adenosyl cobinamide. ATP + Adenosyl cobyrinate hexaamide + (R)-1-Aminopropan-2-ol <=> ADP + Orthophosphate + Adenosyl cobinamide (R07302, EC 6.3.1.10). Catalysed by cobalamin biosynthesis protein CobC: cobC (BE61_67630); adenosylcobinamide-phosphate synthase: cobD (BE61_67640).
Step 4: Adenosyl cobinamide => Adenosyl cobinamide phosphate. Adenosyl cobinamide + ATP <=> Adenosyl cobinamide phosphate + ADP (R05221, EC 2.7.1.156). Catalysed by adenosylcobinamide kinase / adenosylcobinamide-phosphate guanylyltransferase: cobP (BE61_67650). Alternatively: Adenosyl cobinamide + GTP <=> Adenosyl cobinamide phosphate + GDP (R06558, EC 2.7.1.156). Catalysed by adenosylcobinamide kinase / adenosylcobinamide-phosphate guanylyltransferase: cobP.
- Alternative to steps 3-4: Adenosyl cobyrinate hexaamide => Adenosyl cobinamide phosphate. Adenosyl cobyrinate hexaamide + D-1-Aminopropan-2-ol O-phosphate + ATP <=> Adenosyl cobinamide phosphate + ADP + Orthophosphate (R06529, EC 6.3.1.10). Catalysed by cobalamin biosynthesis protein CobC: cobC; adenosylcobinamide-phosphate synthase: cobD.
Step 5: Adenosyl cobinamide phosphate => Adenosine-GDP-cobinamide. Adenosyl cobinamide phosphate + GTP <=> Adenosine-GDP-cobinamide + Diphosphate (R05222, EC 2.7.7.62). Catalysed by adenosylcobinamide kinase / adenosylcobinamide-phosphate guanylyltransferase: cobP.
Step 6: New starting compound: Dimethylbenzimidazole => N1-(5-Phospho-alpha-D-ribosyl)-5,6-dimethylbenzimidazole. Nicotinate D-ribonucleotide + Dimethylbenzimidazole <=> Nicotinate + N1-(5-Phospho-alpha-D-ribosyl)-5,6-dimethylbenzimidazole + H+ (R04148, EC 2.4.2.21). Catalysed by nicotinate-nucleotide--dimethylbenzimidazole phosphoribosyltransferase: cobU (BE61_86090).
Step 7: N1-(5-Phospho-alpha-D-ribosyl)-5,6-dimethylbenzimidazole => alpha-Ribazole. N1-(5-Phospho-alpha-D-ribosyl)-5,6-dimethylbenzimidazole + H2O <=> alpha-Ribazole + Orthophosphate (R04594, EC 3.1.3.73). Catalysed by alpha-ribazole phosphatase: BE61_46660, bluF (BE61_86070).
Step 8: Adenosine-GDP-cobinamide + alpha-Ribazole => Cobamide coenzyme. Cobamide coenzyme + GMP <=> Adenosine-GDP-cobinamide + alpha-Ribazole (R05223, EC 2.7.8.26). Catalysed by adenosylcobinamide-GDP ribazoletransferase: cobV (BE61_86080).

## Cobalamin biosynthesis, anaerobic, uroporphyrinogen III => sirohydrochlorin => cobyrinate a,c-diamide (module M00924, partly present)
Step 1: Uroporphyrinogen III => Precorrin 2. Reaction R03194 (BE61_89170, cobA), as in step 1 of module M00925.
Step 2: Precorrin 2 => Sirohydrochlorin. Precorrin 2 + NAD+ <=> Sirohydrochlorin + NADH + H+ (R03947, EC 1.3.1.76). Catalysed by uroporphyrin-III C-methyltransferase / precorrin-2 dehydrogenase / sirohydrochlorin ferrochelatase: BE61_89170.
Step 3: Sirohydrochlorin => Cobalt-sirohydrochlorin. Reaction R05807. No gene is listed for this step.
Step 4: Cobalt-sirohydrochlorin => Cobalt-factor III. Cobalt-sirohydrochlorin + S-Adenosyl-L-methionine <=> Cobalt-factor III + S-Adenosyl-L-homocysteine (R05808, EC 2.1.1.151). Catalysed by precorrin-2/cobalt-factor-2 C20-methyltransferase: cobI.
Step 5: Cobalt-factor III => Cobalt-precorrin 4. S-Adenosyl-L-methionine + Cobalt-factor III + Reduced acceptor <=> S-Adenosyl-L-homocysteine + Cobalt-precorrin 4 + Acceptor (R11580, EC 2.1.1.272). Catalysed by precorrin-3B C17-methyltransferase / cobalt-factor III methyltransferase: cobJ.
Step 6: Cobalt-precorrin 4 => Cobalt-precorrin 5A. Cobalt-precorrin 4 + S-Adenosyl-L-methionine <=> Cobalt-precorrin 5A + S-Adenosyl-L-homocysteine (R05810, EC 2.1.1.271). Catalysed by precorrin-4/cobalt-precorrin-4 C11-methyltransferase: cobM.
Step 7: Cobalt-precorrin 5A => Cobalt-precorrin 5B. Cobalt-precorrin 5A + H2O <=> Cobalt-precorrin 5B + Acetaldehyde (R07772, EC 3.7.1.12). Catalysed by cobalt-precorrin 5A hydrolase: cobE (BE61_67510).
Step 8: Cobalt-precorrin 5B => Cobalt-precorrin 6. Reaction R07773. No gene is listed for this step.
Step 9: Cobalt-precorrin 6 => Cobalt-dihydro-precorrin 6. Cobalt-precorrin 6 + NADH + H+ <=> Cobalt-dihydro-precorrin 6 + NAD+ (R05812, EC 1.3.1.106). Catalysed by precorrin-6A/cobalt-precorrin-6A reductase: cobK.
Step 10: Cobalt-dihydro-precorrin 6 => Cobalt-precorrin 7. Cobalt-dihydro-precorrin 6 + S-Adenosyl-L-methionine <=> Cobalt-precorrin 7 + S-Adenosyl-L-homocysteine + CO2 (R07774, EC 2.1.1.196). Catalysed by precorrin-6B C5,15-methyltransferase / cobalt-precorrin-6B C5,C15-methyltransferase: cobL.
Step 11: Cobalt-precorrin 7 => Cobalt-precorrin 8. Cobalt-precorrin 7 + S-Adenosyl-L-methionine <=> Cobalt-precorrin 8 + S-Adenosyl-L-homocysteine (R07775, EC 2.1.1.289). Catalysed by precorrin-6B C5,15-methyltransferase / cobalt-precorrin-6B C5,C15-methyltransferase: cobL.
Step 12: Cobalt-precorrin 8 <=> Cobyrinate (R05814, EC 5.4.99.60). Catalysed by precorrin-8X/cobalt-precorrin-8 methylmutase: cobH.
Step 13: Cobyrinate => Cob(II)yrinate a,c diamide. Cobyrinate + 2 L-Glutamine + 2 ATP + 2 H2O <=> Cob(II)yrinate a,c diamide + 2 L-Glutamate + 2 ADP + 2 Orthophosphate (R05815, EC 6.3.5.11). Catalysed by cobyrinic acid a,c-diamide synthase: cobB.

## Heme biosynthesis, plants and bacteria, glutamate => heme (module M00121, partly present)
Step 1: L-Glutamate => L-Glutamyl-tRNA(Glu). tRNA(Glu) + L-Glutamate + ATP <=> L-Glutamyl-tRNA(Glu) + Diphosphate + AMP (R05578, EC 6.1.1.17). Catalysed by glutamyl-tRNA synthetase: gltX (BE61_54380).
Step 2: L-Glutamyl-tRNA(Glu) => (S)-4-Amino-5-oxopentanoate. Reaction R04109. No gene is listed for this step.
Step 3: (S)-4-Amino-5-oxopentanoate => 5-Aminolevulinate. 5-Aminolevulinate <=> (S)-4-Amino-5-oxopentanoate (R02272, EC 5.4.3.8). Catalysed by glutamate-1-semialdehyde 2,1-aminomutase: BE61_35690, BE61_66830.
Step 4: 5-Aminolevulinate => Porphobilinogen. 2 5-Aminolevulinate <=> Porphobilinogen + 2 H2O (R00036, EC 4.2.1.24). Catalysed by porphobilinogen synthase: hemB (BE61_50730).
Step 5: Porphobilinogen => Hydroxymethylbilane. 4 Porphobilinogen + H2O <=> Hydroxymethylbilane + 4 Ammonia (R00084, EC 2.5.1.61). Catalysed by hydroxymethylbilane synthase: hemC (BE61_75310).
Step 6: Hydroxymethylbilane => Uroporphyrinogen III. Hydroxymethylbilane <=> Uroporphyrinogen III + H2O (R03165, EC 4.2.1.75). Catalysed by uroporphyrinogen-III synthase: hemD (BE61_06980), BE61_40630.
Step 7: Uroporphyrinogen III => Coproporphyrinogen III. Uroporphyrinogen III <=> Coproporphyrinogen III + 4 CO2 (R03197, EC 4.1.1.37). Catalysed by uroporphyrinogen decarboxylase: hemE (BE61_29210).
Step 8: Coproporphyrinogen III => Protoporphyrinogen IX. Coproporphyrinogen III + Oxygen <=> Protoporphyrinogen IX + 2 CO2 + 2 H2O (R03220, EC 1.3.3.3). Catalysed by coproporphyrinogen III oxidase: hemF (BE61_29930). Alternatively: Coproporphyrinogen III + 2 S-Adenosyl-L-methionine <=> Protoporphyrinogen IX + 2 CO2 + 2 L-Methionine + 2 5'-Deoxyadenosine (R06895, EC 1.3.98.3). Catalysed by oxygen-independent coproporphyrinogen III oxidase: hemN (BE61_21480), hemN (BE61_23290), hemN (BE61_76990), hemN1 (BE61_78130).
Step 9: Protoporphyrinogen IX => Protoporphyrin. Protoporphyrinogen IX + 3 Acceptor <=> Protoporphyrin + 3 Reduced acceptor (R12605, EC 1.3.99.-). Catalysed by protoporphyrinogen IX oxidase: BE61_07760.
Step 10: Protoporphyrin => Heme. Protoporphyrin + Fe2+ <=> Heme + 2 H+ (R00310, EC 4.98.1.1). Catalysed by protoporphyrin/coproporphyrin ferrochelatase: hemH (BE61_85720).

## Further reactions
- Coproporphyrin III => Fe-coproporphyrin III. Fe-coproporphyrin III + 2 H+ <=> Coproporphyrin III + Fe2+ (R11329, EC 4.99.1.9). Catalysed by protoporphyrin/coproporphyrin ferrochelatase: hemH.
- Glycine => 5-Aminolevulinate. Succinyl-CoA + Glycine <=> 5-Aminolevulinate + CoA + CO2 (R00830, EC 2.3.1.37). Catalysed by 5-aminolevulinate synthase: hemA (BE61_15920).
- Sirohydrochlorin => Siroheme. Siroheme + 2 H+ <=> Fe2+ + Sirohydrochlorin (R02864, EC 4.99.1.4). Catalysed by uroporphyrin-III C-methyltransferase / precorrin-2 dehydrogenase / sirohydrochlorin ferrochelatase: BE61_89170.
- Cob(II)yrinate a,c diamide => Cob(I)yrinate a,c diamide. 2 Cob(II)yrinate a,c diamide + Reduced FMN <=> 2 Cob(I)yrinate a,c diamide + FMN + 2 H+ (R05218, EC 1.16.8.-). Catalysed by cob(II)yrinic acid a,c-diamide reductase: BE61_00900, BE61_16820, BE61_53440.
- Cob(I)yrinate a,c diamide => Adenosyl cobyrinate a,c diamide. Cob(I)yrinate a,c diamide + ATP <=> Adenosyl cobyrinate a,c diamide + Triphosphate (R05220, EC 2.5.1.17). Catalysed by cob(I)alamin adenosyltransferase: BE61_17940; cob(I)alamin adenosyltransferase: cobO.
- Uroporphyrinogen I => Coproporphyrinogen I. Uroporphyrinogen I <=> Coproporphyrinogen I + 4 CO2 (R04972, EC 4.1.1.37). Catalysed by uroporphyrinogen decarboxylase: hemE.
- 13(1)-Oxo-magnesium-protoporphyrin IX 13-monomethyl ester => Divinylprotochlorophyllide. 13(1)-Oxo-magnesium-protoporphyrin IX 13-monomethyl ester + S-Adenosyl-L-methionine <=> Divinylprotochlorophyllide + 5'-Deoxyadenosine + L-Methionine (R06270, EC 1.21.98.3). Catalysed by anaerobic magnesium-protoporphyrin IX monomethyl ester cyclase: bchE (BE61_10180).
- 13(1)-Hydroxy-magnesium-protoporphyrin IX 13-monomethyl ester => 13(1)-Oxo-magnesium-protoporphyrin IX 13-monomethyl ester. 13(1)-Hydroxy-magnesium-protoporphyrin IX 13-monomethyl ester + S-Adenosyl-L-methionine <=> 13(1)-Oxo-magnesium-protoporphyrin IX 13-monomethyl ester + 5'-Deoxyadenosine + L-Methionine (R06269, EC 1.21.98.3). Catalysed by anaerobic magnesium-protoporphyrin IX monomethyl ester cyclase: bchE.
- Magnesium protoporphyrin monomethyl ester => 13(1)-Hydroxy-magnesium-protoporphyrin IX 13-monomethyl ester. Magnesium protoporphyrin monomethyl ester + S-Adenosyl-L-methionine + H2O <=> 13(1)-Hydroxy-magnesium-protoporphyrin IX 13-monomethyl ester + 5'-Deoxyadenosine + L-Methionine (R06268, EC 1.21.98.3). Catalysed by anaerobic magnesium-protoporphyrin IX monomethyl ester cyclase: bchE.
- Fe2+ => Fe3+. Oxygen + 4 Fe2+ + 4 H+ <=> 4 Fe3+ + 2 H2O (R00078, EC 1.16.3.1). Catalysed by bacterioferritin: bfr (BE61_30550).
- Heme => Heme O. Heme + H2O + trans,trans-Farnesyl diphosphate <=> Heme O + Diphosphate (R07411, EC 2.5.1.141). Catalysed by heme o synthase: cyoE (BE61_15450), coxE (BE61_45280).
- Heme O => Heme A. Heme O + H2O + 2 Acceptor <=> Heme A + 2 Reduced acceptor (R07412, EC 1.17.99.9). Catalysed by heme a synthase: cox15 (BE61_53160).
- Heme => Biliverdin-IX-delta + Fe2+. Heme + 3 Reduced acceptor + 3 Oxygen <=> Biliverdin-IX-delta + CO + Fe2+ + 3 Acceptor + 3 H2O (R11816, EC 1.14.99.58). Catalysed by heme oxygenase (biliverdin-IX-beta and delta-forming): BE61_90830.
- Heme => Biliverdin-IX-beta + Fe2+. Heme + 3 Reduced acceptor + 3 Oxygen <=> Biliverdin-IX-beta + CO + Fe2+ + 3 Acceptor + 3 H2O (R11817, EC 1.14.99.58). Catalysed by heme oxygenase (biliverdin-IX-beta and delta-forming): BE61_90830.
- Cob(I)alamin => Cobamide coenzyme. ATP + Cob(I)alamin <=> Triphosphate + Cobamide coenzyme (R01492, EC 2.5.1.17). Catalysed by cob(I)alamin adenosyltransferase: BE61_17940; cob(I)alamin adenosyltransferase: cobO.
- Cobinamide => Adenosyl cobinamide. ATP + Cobinamide <=> Triphosphate + Adenosyl cobinamide (R07268, EC 2.5.1.17). Catalysed by cob(I)alamin adenosyltransferase: BE61_17940; cob(I)alamin adenosyltransferase: cobO.

## Modules complete in this genome
- Cobalamin biosynthesis, cobyrinate a,c-diamide => cobalamin (M00122)
- Cobalamin biosynthesis, aerobic, uroporphyrinogen III => precorrin 2 => cobyrinate a,c-diamide (M00925)
